Pathway: Calcium signaling pathway - Solea solea (common sole)
KEGG pathway ssoe04020
Organism: Solea solea (common sole) (Eukaryotes > Animals > Fishes > other Teleostei)
Genes are placed on KEGG's reference pathway by orthology. The organism may not use every step.
Class: Environmental Information Processing > Signal transduction

[Interactions and regulation (reference wiring, genes placed by orthology)]
  slc8a3 group (slc8a3, slc8a4b, slc8a4a, slc8a2a, slc8a2b, slc8a1a, slc8a1b) is linked to Sodium cation and Calcium cation (relation type not given).
  Calcium cation is linked to plcd4b group (plcd4b, plcd1a, plcd3a, 131448601 [PLCD], 131456743 [PLCD], 131470397 [PLCD], 131477310 [PLCD]) and mcu (relation type not given).
  plcd4b group is linked to itpr1b group (itpr1b, itpr2, itpr3, 131460635 [ITPR1]) via D-myo-Inositol 1,4,5-trisphosphate.
  plcd4b group is linked to prkcaa group (prkcaa, prkcab, prkcg, 131466875 [PRKCB], 131475045 [PRKCB]) via Diacylglycerol.
  itpr1b group is linked to Calcium cation (relation type not given).
  prkcaa group is linked to Calcium cation (relation type not given).
  chrm3b group (chrm3b, chrm3a, chrm5b, chrm5a, adrb1, adrb2a, adrb3a, drd1b, drd1a, hrh2b, hrh2a, htr4, htr5ab, htr6, htr7c, adora2ab, adora2aa, adora2b, drd5a, 131458919 [ADRB2], 131467660 [DRD1], si:dkey-247m21.3, 131467695 [HTR4], 131474156 [HTR7], 131448675 [DRD5]) activates gnas/131460833 [GNAS]/131458930 [GNAL].
  gnas/131460833 [GNAS]/131458930 [GNAL] activates adcy2b group (adcy2b, adcy2a, adcy3a, adcy7, adcy8, adcy9a, 131459397 [ADCY1], 131465998 [ADCY1], 131443874 [ADCY3], si:dkey-206f10.1, 131475180 [ADCY9]).
  adcy2b group is linked to prkacbb group (prkacbb, prkacba, prkacab, prkacaa) via 3',5'-Cyclic AMP.
  prkacbb group inhibits pln1 by phosphorylation.
  pln1 inhibits atp2a2b group (atp2a2b, atp2a1l, atp2a3, atp2a2a, atp2a1, si:dkey-28b4.8).
  atp2a2b group is linked to Calcium cation (relation type not given).
  atp2b1a group (atp2b1a, atp2b2, atp2b3b, 131461174 [ATP2B], 131470019 [ATP2B]) is linked to Calcium cation (relation type not given).
  stim1a group (stim1a, stim2b, stim2a, 131458289 [STIM1]) activates orai1b/orai2/131463601 [ORAI1].
  orai1b/orai2/131463601 [ORAI1] is linked to Calcium cation (relation type not given).
  131462393 [SLN] inhibits atp2a2b group.
  The complex of vdac1/vdac3/zgc:56235 + ppifb/131473592 [PPIF] + slc25a4 group (slc25a4, slc25a5, 131456908 [SLC25A4S], si:dkey-251i10.1) is linked to Calcium cation (relation type not given).
  tnnc1a group (tnnc1a, tnnc2.2, 131468696 [TNNC1], 131468817 [TNNC2]) is linked to Calcium cation (relation type not given).
  cacna1c group (cacna1c, cacna1da, cacna1db, cacna1fb, cacna1fa) is linked to Calcium cation (relation type not given).
  cacna1c group activates ryr1a group (ryr1a, ryr1b, ryr2a, ryr3, 131473936 [RYR2], 131445330 [RYR3]).
  ryr1a group is linked to Calcium cation (relation type not given).
  cacna1ab group (cacna1ab, cacna1aa, cacna1bb, cacna1ba) is linked to Calcium cation (relation type not given).
  cacna1g group (cacna1g, cacna1ha, cacna1ia, 131466963 [CACNA1I]) is linked to Calcium cation (relation type not given).
  grin1a group (grin1a, grin1b, grin2aa, grin2bb, grin2ba, grin2ca, grin2da, grin2db, grin3a, grin3ba, grin3bb, p2rx2, p2rx3b, p2rx3a, p2rx4b, p2rx5, 131449029 [GRIN2C], 131463117 [P2RX5]) is linked to Calcium cation (relation type not given).
  phkg2 group (phkg2, phka1a, phka2, phkb, 131462064 [PHKG]) binds calm1a group (calm1a, calml4a, calm3a, calml4b, calm2a, 131443608 [CALM], 131461177 [CALM], 131472196 [CALM]).
  calm1a group activates mylk4b group (mylk4b, mylk4a, mylk5, 131443999 [MYLK], 131448736 [MYLK]), pde1a group (pde1a, pde1ca, pde1cb, 131460253 [PDE1]) and adcy3a group (adcy3a, adcy8, 131459397 [ADCY1], 131465998 [ADCY1], 131443874 [ADCY3], si:dkey-206f10.1).
  calm1a group is linked to Calcium cation (relation type not given).
  calm1a group binds nos1.
  ppp3ccb group (ppp3ccb, ppp3cca, ppp3cb, ppp3r1b, 131456093 [PPP3C], 131458707 [PPP3C], 131473733 [PPP3R]) binds calm1a group.
  ppp3ccb group activates nfatc1 group (nfatc1, nfatc2a, nfatc3a, nfatc4, 131471505 [NFATC1], 131460332 [NFATC2], 131469939 [NFATC3]) by dephosphorylation.
  camk1da group (camk1da, camk1b, camk1a, camk1db, camk2d1, camk2a, camk2b1, camk2d2, camk2g2, 131461154 [CAMK1], 131468623 [CAMK1], 131446556 [CAMK2], 131448728 [CAMK2], si:ch73-60h1.1) binds calm1a group.
  egf group (egf, tgfa, pdgfab, pdgfba, pdgfd, pdgfc, fgf1a, fgf2, fgf10a, fgf9, fgf7, fgf17, fgf22, fgf8b, fgf4, fgf3, fgf16, fgf24, fgf18a, fgf20b, fgf8a, fgf19, fgf21, fgf23, vegfab, vegfaa, vegfba, vegfc, ngfb, hgfa, hgfb, mst1, gdnfa, gdnfb, 131466526 [PDGFA], 131457993 [FGF1], 131456120 [FGF], 131463448 [FGF], 131467222 [FGF], 131469711 [FGF], 131455156 [VEGFC_D], 131468092 [NGFB]) activates egfra group (egfra, erbb2, erbb3a, erbb3b, pdgfra, pdgfrb, fgfr1b, fgfr1a, fgfr2, fgfr4, flt1, kdrl, flt4, kdr, ntrk1, ntrk2b, ntrk2a, ntrk3b, ntrk3a, met, ret, 131460245 [EGFR], 131446111 [ERBB4], 131450102 [ERBB4], 131471785 [PDGFRB], si:ch211-167j9.5, 131444424 [FGFR3], 131460258 [MST1R], 131461114 [MST1R]).
  egfra group activates plcg1/plcg2/131465203 [PLCG1].
  plcg1/plcg2/131465203 [PLCG1] is linked to itpr1b group via D-myo-Inositol 1,4,5-trisphosphate.
  plcg1/plcg2/131465203 [PLCG1] is linked to prkcaa group via Diacylglycerol.
  f2r group (f2r, bdkrb2, bdkrb1, chrm3b, chrm2a, chrm3a, adra1aa, adra1d, hrh1, htr2cl1, htr2b, agtr1b, grpr, cckbra, cckar, cckbrb, ednraa, ntsr1, tacr1a, tacr2, tacr3a, tacr3l, oxtra, lhcgr, ptger1a, ptger1c, ptger3, ptgfr, tbxa2r, ptafr, trhrb, trhr2, trhra, ltb4r2b, cysltr1, grm1a, grm1b, grm5a, grm5b, 131446245 [F2R], si:dkey-63b1.1, 131470343 [CHRM2], 131446792 [ADRA1A], 131472662 [ADRA1B], 131455447 [GRPR], 131456350 [EDNRA], 131446247 [TACR1], 131461523 [OXTR], 131473599 [LHCGR], 131475512 [PTGER1], 131469109 [TRHR], 131456361 [CYSLTR1]) activates 131446056 [GNAQ] group (131446056 [GNAQ], 131464087 [GNAQ], 131444331 [GNA11], 131465237 [GNA11]).
  131446056 [GNAQ] group activates plcb1l group (plcb1l, plcb2, plcb3, 131443332 [PLCB], 131473980 [PLCB]).
  plcb1l group is linked to itpr1b group via D-myo-Inositol 1,4,5-trisphosphate.
  plcb1l group is linked to prkcaa group via Diacylglycerol.
  plce1 is linked to itpr1b group via D-myo-Inositol 1,4,5-trisphosphate.
  plce1 is linked to prkcaa group via Diacylglycerol.
  plce1 is linked to 3',5'-Cyclic AMP (relation type not given).
  casq1b group (casq1b, casq1a, casq2, 131451502 [CASQ2]) binds the complex of 131443369 [TRDN] + unm_hu7910/asph + ryr1a group.
  ptk2bb/131455473 [PTK2B] is linked to Calcium cation (relation type not given).
  131440751 [CD38]/131468616 [CD38] is linked to ryr1a group via Cyclic ADP-ribose.
  131440751 [CD38]/131468616 [CD38] is linked to ATP and NADH (relation type not given).
  131440751 [CD38]/131468616 [CD38] is linked to tpcn1/tpcn2 via Nicotinic acid adenine dinucleotide phosphate.
  tpcn1/tpcn2 is linked to Calcium cation (relation type not given).
  sphk2/131467436 [SPHK]/131476011 [SPHK] is linked to Sphingosine 1-phosphate (relation type not given).
  1-Phosphatidyl-1D-myo-inositol 3,5-bisphosphate is linked to tpcn1/tpcn2 and mcoln1a/mcoln1b/mcoln2 (relation type not given).
  mcoln1a/mcoln1b/mcoln2 is linked to Calcium cation (relation type not given).
  itpkb/itpka/131462501 [ITPK] is linked to Calcium cation (relation type not given).

[Genes]
  unm_hu7910 (131446001): (RefSeq) calponin homology domain-containing protein DDB_G0272472 isoform X1 [K00476; EC 1.14.11.16]
  asph (131449300): (RefSeq) aspartyl/asparaginyl beta-hydroxylase isoform X1 [K00476; EC 1.14.11.16]
  phkg2 (131448121): (RefSeq) phosphorylase b kinase gamma catalytic chain, liver/testis isoform [K00871; EC 2.7.11.19]
  131462064: phosphorylase b kinase gamma catalytic chain, skeletal muscle/heart isoform-like [K00871; EC 2.7.11.19]
  131443999: myosin light chain kinase, smooth muscle-like [K00907; EC 2.7.11.18]
  131448736: myosin light chain kinase, smooth muscle-like [K00907; EC 2.7.11.18]
  mylk4b (131466187): (RefSeq) myosin light chain kinase 3 isoform X1 [K00907; EC 2.7.11.18]
  mylk4a (131468859): (RefSeq) myosin light chain kinase 2, skeletal/cardiac muscle isoform X1 [K00907; EC 2.7.11.18]
  mylk5 (131475876): (RefSeq) myosin light chain kinase, smooth muscle [K00907; EC 2.7.11.18]
  itpkb (131443572): (RefSeq) inositol-trisphosphate 3-kinase B isoform X1 [K00911; EC 2.7.1.127]
  itpka (131444524): (RefSeq) inositol-trisphosphate 3-kinase A [K00911; EC 2.7.1.127]
  131462501: inositol-trisphosphate 3-kinase A-like [K00911; EC 2.7.1.127]
  131465203: 1-phosphatidylinositol 4,5-bisphosphate phosphodiesterase gamma-1-like [K01116; EC 3.1.4.11]
  plcg1 (131468471): (RefSeq) 1-phosphatidylinositol 4,5-bisphosphate phosphodiesterase gamma-1 isoform X1 [K01116; EC 3.1.4.11]
  131440751: ADP-ribosyl cyclase/cyclic ADP-ribose hydrolase 1-like [K01242; EC 3.2.2.6, 2.4.99.20]
  131468616: ADP-ribosyl cyclase/cyclic ADP-ribose hydrolase 1-like [K01242; EC 3.2.2.6, 2.4.99.20]
  131443608: calmodulin-1 [K02183]
  calm1a (131444768): (RefSeq) calmodulin-1a [K02183]
  calml4a (131459249): (RefSeq) calmodulin-like protein 4a isoform X1 [K02183]
  131461177: calglandulin-like [K02183]
  calm3a (131462956): (RefSeq) calmodulin 3a (phosphorylase kinase, delta) [K02183]
  calml4b (131470331): (RefSeq) calmodulin-like protein 4 [K02183]
  131472196: calmodulin-like [K02183]
  calm2a (131474202): (RefSeq) calmodulin 2a (phosphorylase kinase, delta) [K02183]
  ngfb (131460321): nerve growth factor, beta [K02582]
  131468092: nerve growth factor, beta [K02582]
  prkcaa (131466747): (RefSeq) protein kinase C, alpha, a isoform X1 [K02677; EC 2.7.11.13]
  prkcab (131475429): (RefSeq) protein kinase C alpha type isoform X1 [K02677; EC 2.7.11.13]
  ntrk1 (131471175): (RefSeq) high affinity nerve growth factor receptor isoform X1 [K03176; EC 2.7.10.1]
  131446245: coagulation factor II (thrombin) receptor [K03914]
  f2r (131463782): coagulation factor II (thrombin) receptor [K03914]
  si:dkey-63b1.1 (131443904): bradykinin receptor B2 [K03916]
  bdkrb2 (131444922): bradykinin receptor B2 [K03916]
  bdkrb1 (131445036): bradykinin receptor B2 [K03916]
  chrm3b (131448478): muscarinic acetylcholine receptor M1 [K04129]
  chrm2a (131456889): muscarinic acetylcholine receptor M2 [K04130]
  131470343: muscarinic acetylcholine receptor M2 [K04130]
  chrm3a (131473518): muscarinic acetylcholine receptor M3 [K04131]
  chrm5b (131443371): muscarinic acetylcholine receptor M5 [K04133]
  chrm5a (131444688): muscarinic acetylcholine receptor M5 [K04133]
  131446792: adrenergic receptor alpha-1A [K04135]
  adra1aa (131464634): adrenergic receptor alpha-1A [K04135]
  131472662: adrenergic receptor alpha-1B [K04136]
  adra1d (131466435): adrenergic receptor alpha-1D [K04137]
  adrb1 (131448583): adrenergic receptor beta-1 [K04141]
  131458919: adrenergic receptor beta-2 [K04142]
  adrb2a (131473102): adrenergic receptor beta-2 [K04142]
  adrb3a (131463450): adrenergic receptor beta-3 [K04143]
  drd1b (131459016): dopamine receptor D1 [K04144]
  131467660: dopamine receptor D1 [K04144]
  drd1a (131472702): dopamine receptor D1 [K04144]
  hrh1 (131460959): histamine receptor H1 [K04149]
  hrh2b (131457895): histamine receptor H2 [K04150]
  hrh2a (131472237): histamine receptor H2 [K04150]
  htr2cl1 (131457355): 5-hydroxytryptamine receptor 2 [K04157]
  htr2b (131465781): 5-hydroxytryptamine receptor 2 [K04157]
  si:dkey-247m21.3 (131445908): 5-hydroxytryptamine receptor 4 [K04160]
  131467695: 5-hydroxytryptamine receptor 4 [K04160]
  htr4 (131472184): 5-hydroxytryptamine receptor 4 [K04160]
  htr5ab (131473062): 5-hydroxytryptamine receptor 5 [K04161]
  htr6 (131468919): 5-hydroxytryptamine receptor 6 [K04162]
  htr7c (131464185): 5-hydroxytryptamine receptor 7 [K04163]
  131474156: 5-hydroxytryptamine receptor 7 [K04163]
  agtr1b (131468686): angiotensin II receptor type 1 [K04166]
  131455447: gastrin-releasing peptide receptor [K04169]
  grpr (131459779): gastrin-releasing peptide receptor [K04169]
  cckbra (131447882): cholecystokinin A receptor [K04194]
  cckar (131455986): cholecystokinin A receptor [K04194]
  cckbrb (131475727): cholecystokinin A receptor [K04194]
  131456350: endothelin receptor type A [K04197]
  ednraa (131467540): endothelin receptor type A [K04197]
  ntsr1 (131468054): neurotensin receptor 1 [K04211]
  131446247: tachykinin receptor 1 [K04222]
  tacr1a (131464174): tachykinin receptor 1 [K04222]
  tacr2 (131460090): tachykinin receptor 2 [K04223]
  tacr3a (131466472): tachykinin receptor 3 [K04224]
  tacr3l (131467215): tachykinin receptor 3 [K04224]
  oxtra (131461083): oxytocin receptor [K04229]
  131461523: oxytocin receptor [K04229]
  lhcgr (131473525): lutropin-choriogonadotropic hormone receptor [K04248]
  131473599: lutropin-choriogonadotropic hormone receptor [K04248]
  ptger1a (131466455): prostaglandin E receptor 1 [K04258]
  131475512: prostaglandin E receptor 1 [K04258]
  ptger1c (131475864): prostaglandin E receptor 1 [K04258]
  ptger3 (131465148): prostaglandin E receptor 3 [K04260]
  ptgfr (131466146): prostaglandin F receptor [K04262]
  tbxa2r (131466023): thromboxane A2 receptor [K04264]
  adora2ab (131445871): adenosine receptor A2a [K04266]
  adora2aa (131463501): adenosine receptor A2a [K04266]
  adora2b (131458446): adenosine receptor A2b [K04267]
  ptafr (131444333): platelet-activating factor receptor [K04279]
  trhrb (131447025): thyrotropin-releasing hormone receptor [K04282]
  131469109: thyrotropin-releasing hormone receptor [K04282]
  trhr2 (131469544): thyrotropin-releasing hormone receptor [K04282]
  trhra (131470824): thyrotropin-releasing hormone receptor [K04282]
  ltb4r2b (131470576): leukotriene B4 receptor 2 [K04297]
  131456361: cysteinyl leukotriene receptor 1 [K04322]
  cysltr1 (131472807): cysteinyl leukotriene receptor 1 [K04322]
  cacna1ab (131466855): voltage-dependent calcium channel P/Q type alpha-1A [K04344]
  cacna1aa (131475403): voltage-dependent calcium channel P/Q type alpha-1A [K04344]
  prkacbb (131462337): (RefSeq) protein kinase, cAMP-dependent, catalytic, beta b isoform X1 [K04345; EC 2.7.11.11]
  prkacba (131465244): (RefSeq) protein kinase, cAMP-dependent, catalytic, beta a isoform X1 [K04345; EC 2.7.11.11]
  prkacab (131467221): (RefSeq) cAMP-dependent protein kinase catalytic subunit alpha [K04345; EC 2.7.11.11]
  prkacaa (131475850): (RefSeq) protein kinase, cAMP-dependent, catalytic, alpha, genome duplicate a isoform X1 [K04345; EC 2.7.11.11]
  ppp3ccb (131445916): (RefSeq) protein phosphatase 3, catalytic subunit, gamma isozyme, b isoform X1 [K04348; EC 3.1.3.16]
  131456093: protein phosphatase 3 catalytic subunit alpha isoform X1 [K04348; EC 3.1.3.16]
  131458707: protein phosphatase 3 catalytic subunit alpha-like [K04348; EC 3.1.3.16]
  ppp3cca (131463583): (RefSeq) protein phosphatase 3, catalytic subunit, gamma isozyme, a isoform X1 [K04348; EC 3.1.3.16]
  ppp3cb (131472488): (RefSeq) serine/threonine-protein phosphatase 2B catalytic subunit beta isoform isoform X1 [K04348; EC 3.1.3.16]
  egf (131473070): epidermal growth factor [K04357]
  fgf10a (131445825): fibroblast growth factor [K04358]
  fgf9 (131455220): fibroblast growth factor [K04358]
  131456120: fibroblast growth factor [K04358]
  fgf7 (131459213): fibroblast growth factor [K04358]
  131463448: fibroblast growth factor [K04358]
  fgf17 (131464167): fibroblast growth factor [K04358]
  fgf22 (131465808): fibroblast growth factor [K04358]
  fgf8b (131466483): fibroblast growth factor [K04358]
  131467222: fibroblast growth factor [K04358]
  fgf4 (131469444): fibroblast growth factor [K04358]
  131469711: fibroblast growth factor [K04358]
  fgf3 (131470198): fibroblast growth factor [K04358]
  fgf16 (131472150): fibroblast growth factor [K04358]
  fgf24 (131472159): fibroblast growth factor [K04358]
  fgf18a (131472383): fibroblast growth factor [K04358]
  fgf20b (131472743): fibroblast growth factor [K04358]
  fgf8a (131473570): fibroblast growth factor [K04358]
  131466526: platelet-derived growth factor subunit A [K04359]
  pdgfab (131475886): platelet-derived growth factor subunit A [K04359]
  ntrk2b (131446060): (RefSeq) neurotrophic tyrosine kinase, receptor, type 2b [K04360; EC 2.7.10.1]
  ntrk2a (131463983): (RefSeq) neurotrophic tyrosine kinase, receptor, type 2a isoform X1 [K04360; EC 2.7.10.1]
  egfra (131459216): (RefSeq) epidermal growth factor receptor [K04361; EC 2.7.10.1]
  131460245: melanoma receptor tyrosine-protein kinase-like [K04361; EC 2.7.10.1]
  fgfr1b (131446349): (RefSeq) fibroblast growth factor receptor 1b isoform X1 [K04362; EC 2.7.10.1]
  fgfr1a (131463504): (RefSeq) fibroblast growth factor receptor 1-A isoform X1 [K04362; EC 2.7.10.1]
  pdgfra (131466137): (RefSeq) platelet-derived growth factor receptor alpha isoform X1 [K04363; EC 2.7.10.1]
  nfatc1 (131447442): nuclear factor of activated T-cells, cytoplasmic 1 [K04446]
  131471505: nuclear factor of activated T-cells, cytoplasmic 1 [K04446]
  131446556: calcium/calmodulin-dependent protein kinase type II subunit beta-like isoform X1 [K04515; EC 2.7.11.17]
  131448728: calcium/calmodulin-dependent protein kinase type II subunit gamma isoform X1 [K04515; EC 2.7.11.17]
  camk2d1 (131456048): (RefSeq) calcium/calmodulin-dependent protein kinase type II delta 1 chain isoform X1 [K04515; EC 2.7.11.17]
  camk2a (131457973): (RefSeq) calcium/calmodulin-dependent protein kinase type II subunit alpha [K04515; EC 2.7.11.17]
  camk2b1 (131463731): (RefSeq) calcium/calmodulin-dependent protein kinase (CaM kinase) II beta 1 isoform X1 [K04515; EC 2.7.11.17]
  camk2d2 (131466342): (RefSeq) calcium/calmodulin-dependent protein kinase type II delta 2 chain isoform X1 [K04515; EC 2.7.11.17]
  camk2g2 (131473754): (RefSeq) calcium/calmodulin-dependent protein kinase type II subunit gamma [K04515; EC 2.7.11.17]
  grm1a (131443335): metabotropic glutamate receptor 1 [K04603]
  grm1b (131444716): metabotropic glutamate receptor 1 [K04603]
  grm5a (131458038): metabotropic glutamate receptor 5 [K04604]
  grm5b (131462539): metabotropic glutamate receptor 5 [K04604]
  131460833: guanine nucleotide-binding protein G(s) subunit alpha-like isoform X1 [K04632]
  gnas (131468719): (RefSeq) guanine nucleotide-binding protein G(s) subunit alpha [K04632]
  131458930: guanine nucleotide-binding protein G(olf) subunit alpha-like [K04633]
  131446056: guanine nucleotide-binding protein G(q) subunit alpha-like [K04634]
  131464087: guanine nucleotide-binding protein G(q) subunit alpha [K04634]
  131444331: guanine nucleotide-binding protein G(q) subunit alpha-like isoform X1 [K04635]
  131465237: guanine nucleotide-binding protein G(q) subunit alpha-like isoform X1 [K04635]
  131467436: sphingosine kinase 1-like [K04718; EC 2.7.1.91]
  sphk2 (131471569): (RefSeq) sphingosine kinase 2 [K04718; EC 2.7.1.91]
  131476011: sphingosine kinase 1 [K04718; EC 2.7.1.91]
  cacna1bb (131446414): voltage-dependent calcium channel N type alpha-1B [K04849]
  cacna1ba (131463570): voltage-dependent calcium channel N type alpha-1B [K04849]
  cacna1c (131456495): voltage-dependent calcium channel L type alpha-1C [K04850]
  cacna1da (131461397): voltage-dependent calcium channel L type alpha-1D [K04851]
  cacna1db (131468615): voltage-dependent calcium channel L type alpha-1D [K04851]
  cacna1fb (131468472): voltage-dependent calcium channel L type alpha-1F [K04853]
  cacna1fa (131469143): voltage-dependent calcium channel L type alpha-1F [K04853]
  cacna1g (131448999): voltage-dependent calcium channel T type alpha-1G [K04854]
  cacna1ha (131475104): voltage-dependent calcium channel T type alpha-1H [K04855]
  131466963: voltage-dependent calcium channel T type alpha-1I [K04856]
  cacna1ia (131474897): voltage-dependent calcium channel T type alpha-1I [K04856]
  itpr1b (131460602): inositol 1,4,5-triphosphate receptor type 1 [K04958]
  131460635: inositol 1,4,5-triphosphate receptor type 1 [K04958]
  itpr2 (131469621): inositol 1,4,5-triphosphate receptor type 2 [K04959]
  itpr3 (131468920): inositol 1,4,5-triphosphate receptor type 3 [K04960]
  ryr1a (131458276): (RefSeq) ryanodine receptor 1 isoform X1 [K04961]
  ryr1b (131462687): (RefSeq) ryanodine receptor 1b isoform X1 [K04961]
  ryr2a (131448469): ryanodine receptor 2 [K04962]
  131473936: ryanodine receptor 2 [K04962]
  ryr3 (131443370): ryanodine receptor 3 [K04963]
  131445330: ryanodine receptor 3 [K04963]
  mcoln1a (131467612): mucolipin 1 [K04992]
  mcoln1b (131476068): mucolipin 1 [K04992]
  mcoln2 (131465601): mucolipin 2 [K04993]
  erbb2 (131448890): (RefSeq) receptor tyrosine-protein kinase erbB-2 [K05083; EC 2.7.10.1]
  erbb3a (131461256): (RefSeq) receptor tyrosine-protein kinase erbB-3a isoform X1 [K05084; EC 2.7.10.1]
  erbb3b (131469018): (RefSeq) receptor tyrosine-protein kinase erbB-3b [K05084; EC 2.7.10.1]
  131446111: receptor tyrosine-protein kinase erbB-4-like isoform X1 [K05085; EC 2.7.10.1]
  131450102: receptor tyrosine-protein kinase erbB-4-like isoform X1 [K05085; EC 2.7.10.1]
  131471785: platelet-derived growth factor receptor beta-like [K05089; EC 2.7.10.1]
  pdgfrb (131472429): (RefSeq) platelet-derived growth factor receptor beta [K05089; EC 2.7.10.1]
  si:ch211-167j9.5 (131462245): (RefSeq) tyrosine kinase receptor Cad96Ca isoform X1 [K05093; EC 2.7.10.1]
  fgfr2 (131474431): (RefSeq) fibroblast growth factor receptor 2 isoform X1 [K05093; EC 2.7.10.1]
  131444424: fibroblast growth factor receptor 3 isoform X1 [K05094; EC 2.7.10.1]
  fgfr4 (131458269): (RefSeq) fibroblast growth factor receptor 4 [K05095; EC 2.7.10.1]
  flt1 (131465457): (RefSeq) vascular endothelial growth factor receptor 1 [K05096; EC 2.7.10.1]
  kdrl (131472495): (RefSeq) vascular endothelial growth factor receptor kdr-like [K05096; EC 2.7.10.1]
  flt4 (131472256): (RefSeq) vascular endothelial growth factor receptor 3 isoform X1 [K05097; EC 2.7.10.1]
  kdr (131466083): (RefSeq) vascular endothelial growth factor receptor 2 isoform X1 [K05098; EC 2.7.10.1]
  met (131470241): (RefSeq) hepatocyte growth factor receptor [K05099; EC 2.7.10.1]
  131460258: macrophage-stimulating protein receptor-like [K05100; EC 2.7.10.1]
  131461114: macrophage-stimulating protein receptor-like isoform X1 [K05100; EC 2.7.10.1]
  ntrk3b (131459992): (RefSeq) NT-3 growth factor receptor [K05101; EC 2.7.10.1]
  ntrk3a (131470561): (RefSeq) NT-3 growth factor receptor isoform X1 [K05101; EC 2.7.10.1]
  ret (131474305): (RefSeq) proto-oncogene tyrosine-protein kinase receptor Ret [K05126; EC 2.7.10.1]
  grin1a (131446022): glutamate receptor ionotropic, NMDA 1 [K05208]
  grin1b (131463511): glutamate receptor ionotropic, NMDA 1 [K05208]
  grin2aa (131475177): glutamate receptor ionotropic, NMDA 2A [K05209]
  grin2bb (131466694): glutamate receptor ionotropic, NMDA 2B [K05210]
  grin2ba (131475322): glutamate receptor ionotropic, NMDA 2B [K05210]
  131449029: glutamate receptor ionotropic, NMDA 2C [K05211]
  grin2ca (131474815): glutamate receptor ionotropic, NMDA 2C [K05211]
  grin2da (131447123): glutamate receptor ionotropic, NMDA 2D [K05212]
  grin2db (131470990): glutamate receptor ionotropic, NMDA 2D [K05212]
  grin3a (131445849): glutamate receptor ionotropic, NMDA 3A [K05213]
  grin3ba (131445017): glutamate receptor ionotropic, NMDA 3B [K05214]
  grin3bb (131466238): glutamate receptor ionotropic, NMDA 3B [K05214]
  p2rx2 (131464081): P2X purinoceptor 2 [K05216]
  p2rx3b (131467087): P2X purinoceptor 3 [K05217]
  p2rx3a (131472672): P2X purinoceptor 3 [K05217]
  p2rx4b (131464211): P2X purinoceptor 4 [K05218]
  p2rx5 (131458912): P2X purinoceptor 5 [K05219]
  131463117: P2X purinoceptor 5 [K05219]
  vegfab (131443638): vascular endothelial growth factor A [K05448]
  vegfaa (131471730): vascular endothelial growth factor A [K05448]
  vegfba (131472891): vascular endothelial growth factor A [K05448]
  131455156: vascular endothelial growth factor C/D [K05449]
  vegfc (131467083): vascular endothelial growth factor C/D [K05449]
  pdgfd (131463111): platelet derived growth factor C/D [K05450]
  pdgfc (131472063): platelet derived growth factor C/D [K05450]
  gdnfa (131446739): glial cell derived neurotrophic factor [K05452]
  gdnfb (131463837): glial cell derived neurotrophic factor [K05452]
  hgfa (131455744): hepatocyte growth factor [K05460]
  hgfb (131470557): hepatocyte growth factor [K05460]
  131448675: dopamine receptor D5 [K05840]
  drd5a (131460717): dopamine receptor D5 [K05840]
  slc8a3 (131444437): (RefSeq) sodium/calcium exchanger 3 isoform X1 [K05849]
  slc8a4b (131457110): (RefSeq) solute carrier family 8 member 4b isoform X1 [K05849]
  slc8a4a (131458696): (RefSeq) solute carrier family 8 member 4a [K05849]
  slc8a2a (131459018): (RefSeq) sodium/calcium exchanger 2a isoform X1 [K05849]
  slc8a2b (131462540): (RefSeq) sodium/calcium exchanger 2b [K05849]
  slc8a1a (131467392): (RefSeq) sodium/calcium exchanger 1a isoform X1 [K05849]
  slc8a1b (131473849): (RefSeq) sodium/calcium exchanger 1b isoform X1 [K05849]
  atp2b1a (131456036): (RefSeq) plasma membrane calcium-transporting ATPase 1a isoform X1 [K05850; EC 7.2.2.10]
  atp2b2 (131460489): (RefSeq) plasma membrane calcium-transporting ATPase 2 isoform X1 [K05850; EC 7.2.2.10]
  131461174: plasma membrane calcium-transporting ATPase 1-like isoform X1 [K05850; EC 7.2.2.10]
  atp2b3b (131468053): (RefSeq) plasma membrane calcium-transporting ATPase 3b isoform X1 [K05850; EC 7.2.2.10]
  131470019: plasma membrane calcium-transporting ATPase 1-like [K05850; EC 7.2.2.10]
  pln1 (131476434): (RefSeq) cardiac phospholamban [K05852]
  atp2a2b (131446024): (RefSeq) sarcoplasmic/endoplasmic reticulum calcium ATPase 2b [K05853; EC 7.2.2.10]
  atp2a1l (131448252): (RefSeq) ATPase sarcoplasmic/endoplasmic reticulum Ca2+ transporting 1, like isoform X1 [K05853; EC 7.2.2.10]
  atp2a3 (131458221): (RefSeq) sarcoplasmic/endoplasmic reticulum calcium ATPase 1 isoform X1 [K05853; EC 7.2.2.10]
  atp2a2a (131464247): (RefSeq) sarcoplasmic/endoplasmic reticulum calcium ATPase 2 isoform X1 [K05853; EC 7.2.2.10]
  si:dkey-28b4.8 (131467043): (RefSeq) sarcoplasmic/endoplasmic reticulum calcium ATPase 2 isoform X1 [K05853; EC 7.2.2.10]
  atp2a1 (131475168): (RefSeq) sarcoplasmic/endoplasmic reticulum calcium ATPase 1 [K05853; EC 7.2.2.10]
  plcd4b (131448211): (RefSeq) 1-phosphatidylinositol 4,5-bisphosphate phosphodiesterase delta-4 [K05857; EC 3.1.4.11]
  131448601: 1-phosphatidylinositol 4,5-bisphosphate phosphodiesterase delta-3-A-like [K05857; EC 3.1.4.11]
  131456743: 1-phosphatidylinositol 4,5-bisphosphate phosphodiesterase delta-1-like isoform X1 [K05857; EC 3.1.4.11]
  plcd1a (131460261): (RefSeq) 1-phosphatidylinositol 4,5-bisphosphate phosphodiesterase delta-1a isoform X1 [K05857; EC 3.1.4.11]
  131470397: 1-phosphatidylinositol 4,5-bisphosphate phosphodiesterase zeta-1-like [K05857; EC 3.1.4.11]
  plcd3a (131475927): (RefSeq) 1-phosphatidylinositol 4,5-bisphosphate phosphodiesterase delta-3-A [K05857; EC 3.1.4.11]
  131477310: 1-phosphatidylinositol 4,5-bisphosphate phosphodiesterase delta-4-like [K05857; EC 3.1.4.11]
  131443332: 1-phosphatidylinositol 4,5-bisphosphate phosphodiesterase beta-4-like isoform X1 [K05858; EC 3.1.4.11]
  plcb1l (131444203): 1-phosphatidylinositol 4,5-bisphosphate phosphodiesterase beta-1 isoform X1 [K05858; EC 3.1.4.11]
  plcb2 (131445226): (RefSeq) 1-phosphatidylinositol 4,5-bisphosphate phosphodiesterase beta-2 [K05858; EC 3.1.4.11]
  plcb3 (131456518): (RefSeq) 1-phosphatidylinositol 4,5-bisphosphate phosphodiesterase beta-3 [K05858; EC 3.1.4.11]
  131473980: 1-phosphatidylinositol 4,5-bisphosphate phosphodiesterase beta-1-like isoform X1 [K05858; EC 3.1.4.11]
  plcg2 (131469773): (RefSeq) 1-phosphatidylinositol 4,5-bisphosphate phosphodiesterase gamma-2 [K05859; EC 3.1.4.11]
  plce1 (131448854): (RefSeq) 1-phosphatidylinositol 4,5-bisphosphate phosphodiesterase epsilon-1 [K05860; EC 3.1.4.11]
  vdac1 (131458822): voltage-dependent anion channel protein 1 [K05862]
  131456908: ADP/ATP translocase 3 [K05863]
  si:dkey-251i10.1 (131458885): (RefSeq) ADP/ATP translocase 2 [K05863]
  slc25a4 (131467553): (RefSeq) ADP/ATP translocase 1 [K05863]
  slc25a5 (131473111): (RefSeq) ADP/ATP translocase 2 [K05863]
  tnnc1a (131468637): troponin C, slow skeletal and cardiac muscles [K05865]
  131468696: troponin C, slow skeletal and cardiac muscles [K05865]
  si:ch73-60h1.1 (131465738): (RefSeq) calcium/calmodulin-dependent protein kinase type IV [K05869; EC 2.7.11.17]
  ptk2bb (131443579): (RefSeq) protein tyrosine kinase 2 beta, b isoform X1 [K05871; EC 2.7.10.2]
  131455473: protein-tyrosine kinase 2-beta-like [K05871; EC 2.7.10.2]
  ppp3r1b (131466585): serine/threonine-protein phosphatase 2B regulatory subunit [K06268]
  131473733: serine/threonine-protein phosphatase 2B regulatory subunit [K06268]
  phka1a (131456528): phosphorylase kinase alpha/beta subunit [K07190]
  phka2 (131459288): phosphorylase kinase alpha/beta subunit [K07190]
  phkb (131459302): phosphorylase kinase alpha/beta subunit [K07190]
  131459397: adenylate cyclase type 1-like isoform X1 [K08041; EC 4.6.1.1]
  131465998: adenylate cyclase type 1-like [K08041; EC 4.6.1.1]
  adcy2b (131447789): (RefSeq) adenylate cyclase type 2b isoform X1 [K08042; EC 4.6.1.1]
  adcy2a (131471592): (RefSeq) adenylate cyclase type 2 isoform X1 [K08042; EC 4.6.1.1]
  131443874: adenylate cyclase type 3-like [K08043; EC 4.6.1.1]
  adcy3a (131471188): (RefSeq) adenylate cyclase type 3 isoform X1 [K08043; EC 4.6.1.1]
  adcy7 (131459265): (RefSeq) adenylate cyclase type 7 isoform X1 [K08047; EC 4.6.1.1]
  si:dkey-206f10.1 (131443137): (RefSeq) adenylate cyclase type 8 [K08048; EC 4.6.1.1]
  adcy8 (131458231): (RefSeq) adenylate cyclase type 8 isoform X1 [K08048; EC 4.6.1.1]
  adcy9a (131466866): (RefSeq) adenylate cyclase type 9 isoform X1 [K08049; EC 4.6.1.1]
  131475180: adenylate cyclase type 9-like isoform X1 [K08049; EC 4.6.1.1]
  tgfa (131460529): transforming growth factor, alpha [K08774]
  camk1da (131456074): (RefSeq) calcium/calmodulin-dependent protein kinase type 1D [K08794; EC 2.7.11.17]
  camk1b (131460679): (RefSeq) calcium/calmodulin-dependent protein kinase type 1 [K08794; EC 2.7.11.17]
  131461154: calcium/calmodulin-dependent protein kinase type 1D-like [K08794; EC 2.7.11.17]
  camk1a (131461455): (RefSeq) calcium/calmodulin-dependent protein kinase type 1 [K08794; EC 2.7.11.17]
  131468623: calcium/calmodulin-dependent protein kinase type 1D-like [K08794; EC 2.7.11.17]
  camk1db (131470537): (RefSeq) calcium/calmodulin-dependent protein kinase 1Db [K08794; EC 2.7.11.17]
  ppifb (131448686): (RefSeq) peptidyl-prolyl cis-trans isomerase F, mitochondrial [K09565; EC 5.2.1.8]
  131473592: peptidyl-prolyl cis-trans isomerase A-like [K09565; EC 5.2.1.8]
  131468817: troponin C, skeletal muscle [K12042]
  tnnc2.2 (131468819): troponin C, skeletal muscle [K12042]
  nos1 (131463796): (RefSeq) nitric oxide synthase, brain isoform X1 [K13240; EC 1.14.13.39]
  pde1a (131455200): (RefSeq) dual specificity calcium/calmodulin-dependent 3',5'-cyclic nucleotide phosphodiesterase 1A isoform X1 [K13755; EC 3.1.4.17]
  pde1ca (131457250): (RefSeq) dual specificity calcium/calmodulin-dependent 3',5'-cyclic nucleotide phosphodiesterase 1C [K13755; EC 3.1.4.17]
  pde1cb (131457327): (RefSeq) dual specificity calcium/calmodulin-dependent 3',5'-cyclic nucleotide phosphodiesterase 1C isoform X1 [K13755; EC 3.1.4.17]
  131460253: dual specificity calcium/calmodulin-dependent 3',5'-cyclic nucleotide phosphodiesterase 1B-like isoform X1 [K13755; EC 3.1.4.17]
  tpcn2 (131459875): two pore calcium channel protein 2 [K14077]
  zgc:56235 (131446229): voltage-dependent anion channel protein 3 [K15041]
  vdac3 (131464621): voltage-dependent anion channel protein 3 [K15041]
  orai1b (131446216): calcium release-activated calcium channel protein 1 [K16056]
  131463601: calcium release-activated calcium channel protein 1 [K16056]
  orai2 (131458995): calcium release-activated calcium channel protein 2 [K16057]
  131458289: stromal interaction molecule 1-like isoform X1 [K16059]
  stim1a (131462386): (RefSeq) stromal interaction molecule 1a isoform X1 [K16059]
  tpcn1 (131463764): two pore calcium channel protein 1 [K16896]
  131460332: nuclear factor of activated T-cells, cytoplasmic 2 [K17332]
  nfatc2a (131469052): nuclear factor of activated T-cells, cytoplasmic 2 [K17332]
  nfatc3a (131459448): nuclear factor of activated T-cells, cytoplasmic 3 [K17333]
  131469939: nuclear factor of activated T-cells, cytoplasmic 3 [K17333]
  nfatc4 (131470402): nuclear factor of activated T-cells, cytoplasmic 4 [K17334]
  pdgfba (131467527): platelet-derived growth factor subunit B [K17386]
  stim2b (131456762): (RefSeq) stromal interaction molecule 2 isoform X1 [K18196]
  stim2a (131467353): (RefSeq) stromal interaction molecule 2 isoform X1 [K18196]
  131457993: fibroblast growth factor 1 [K18496]
  fgf1a (131472820): fibroblast growth factor 1 [K18496]
  fgf2 (131472090): fibroblast growth factor 2 [K18497]
  131466875: protein kinase C beta type isoform X1 [K19662; EC 2.7.11.13]
  131475045: protein kinase C beta type-like isoform X1 [K19662; EC 2.7.11.13]
  prkcg (131471804): (RefSeq) protein kinase C gamma type [K19663; EC 2.7.11.13]
  mcu (131474125): (RefSeq) calcium uniporter protein, mitochondrial isoform X1 [K20858]
  fgf23 (131456119): fibroblast growth factor 23 [K22428]
  fgf21 (131448696): fibroblast growth factor 21 [K22429]
  fgf19 (131470304): fibroblast growth factor 19 [K22603]
  131462393: sarcolipin [K22642]
  mst1 (131460571): hepatocyte growth factor-like protein [K23441]
  131451502: calsequestrin 2 [K23445]
  casq2 (131455658): calsequestrin 2 [K23445]
  131443369: triadin [K23449]
  casq1b (131456537): calsequestrin 1 [K23468]
  casq1a (131470416): calsequestrin 1 [K23468]
